# Aminoacyl-tRNA biosynthesis - Methanobacterium alkalithermotolerans
KEGG pathway meme00970
Organism: Methanobacterium alkalithermotolerans (Prokaryotes > Archaea > Methanobacteriota > Methanobacterium)
Derived from the reference map by orthology, which does not show that the pathway is active here.
Class: Genetic Information Processing > Translation

Reactions
L-Tyrosine => L-Tyrosyl-tRNA(Tyr). ATP + L-Tyrosine + tRNA(Tyr) <=> AMP + Diphosphate + L-Tyrosyl-tRNA(Tyr) (R02918, EC 6.1.1.1). Catalysed by tyrosyl-tRNA synthetase: HYG87_08195.
L-Alanine => L-Alanyl-tRNA. ATP + L-Alanine + tRNA(Ala) <=> AMP + Diphosphate + L-Alanyl-tRNA (R03038, EC 6.1.1.7). Catalysed by alanyl-tRNA synthetase: alaS (HYG87_07780).
L-Arginine => L-Arginyl-tRNA(Arg). ATP + L-Arginine + tRNA(Arg) <=> AMP + Diphosphate + L-Arginyl-tRNA(Arg) (R03646, EC 6.1.1.19). Catalysed by arginyl-tRNA synthetase: HYG87_06435.
L-Aspartate => L-Aspartyl-tRNA(Asn). ATP + L-Aspartate + tRNA(Asn) <=> AMP + Diphosphate + L-Aspartyl-tRNA(Asn) (R03647, EC 6.1.1.23). Catalysed by nondiscriminating aspartyl-tRNA synthetase: aspS (HYG87_09910).
L-Asparaginyl-tRNA(Asn) => L-Aspartyl-tRNA(Asn). L-Asparaginyl-tRNA(Asn) + L-Glutamate + Orthophosphate + ADP <=> L-Aspartyl-tRNA(Asn) + L-Glutamine + ATP + H2O (R04212, EC 6.3.5.6). Catalysed by aspartyl-tRNA(Asn)/glutamyl-tRNA(Gln) amidotransferase subunit A: gatA (HYG87_06765); aspartyl-tRNA(Asn)/glutamyl-tRNA(Gln) amidotransferase subunit B: gatB (HYG87_05550); aspartyl-tRNA(Asn)/glutamyl-tRNA(Gln) amidotransferase subunit C: gatC (HYG87_01285).
L-Cysteine => L-Cysteinyl-tRNA(Cys). ATP + L-Cysteine + tRNA(Cys) <=> AMP + Diphosphate + L-Cysteinyl-tRNA(Cys) (R03650, EC 6.1.1.16). Catalysed by cysteinyl-tRNA synthetase: HYG87_01440.
Glutaminyl-tRNA => L-Glutamyl-tRNA(Gln). Glutaminyl-tRNA + L-Glutamate + Orthophosphate + ADP <=> L-Glutamyl-tRNA(Gln) + L-Glutamine + ATP + H2O (R03905, EC 6.3.5.7). Catalysed by aspartyl-tRNA(Asn)/glutamyl-tRNA(Gln) amidotransferase subunit A: gatA; aspartyl-tRNA(Asn)/glutamyl-tRNA(Gln) amidotransferase subunit B: gatB; aspartyl-tRNA(Asn)/glutamyl-tRNA(Gln) amidotransferase subunit C: gatC; glutamyl-tRNA(Gln) amidotransferase subunit E: gatE (HYG87_02780); glutamyl-tRNA(Gln) amidotransferase subunit D: gatD (HYG87_02775).
Glycine => Glycyl-tRNA(Gly). ATP + Glycine + tRNA(Gly) <=> AMP + Diphosphate + Glycyl-tRNA(Gly) (R03654, EC 6.1.1.14). Catalysed by glycyl-tRNA synthetase: glyS (HYG87_08730).
L-Histidine => L-Histidyl-tRNA(His). ATP + L-Histidine + tRNA(His) <=> AMP + Diphosphate + L-Histidyl-tRNA(His) (R03655, EC 6.1.1.21). Catalysed by histidyl-tRNA synthetase: HYG87_00135.
L-Isoleucine => L-Isoleucyl-tRNA(Ile). ATP + L-Isoleucine + tRNA(Ile) <=> AMP + Diphosphate + L-Isoleucyl-tRNA(Ile) (R03656, EC 6.1.1.5). Catalysed by isoleucyl-tRNA synthetase: HYG87_06095.
L-Leucine => L-Leucyl-tRNA. ATP + L-Leucine + tRNA(Leu) <=> AMP + Diphosphate + L-Leucyl-tRNA (R03657, EC 6.1.1.4). Catalysed by leucyl-tRNA synthetase: leuS (HYG87_06835).
L-Lysine => L-Lysyl-tRNA. ATP + L-Lysine + tRNA(Lys) <=> AMP + Diphosphate + L-Lysyl-tRNA (R03658, EC 6.1.1.6). Catalysed by lysyl-tRNA synthetase, class I: HYG87_07015.
L-Methionine => L-Methionyl-tRNA. ATP + L-Methionine + tRNA(Met) <=> AMP + Diphosphate + L-Methionyl-tRNA (R03659, EC 6.1.1.10). Catalysed by methionyl-tRNA synthetase: metG (HYG87_09800).
L-Phenylalanine => L-Phenylalanyl-tRNA(Phe). ATP + L-Phenylalanine + tRNA(Phe) <=> AMP + Diphosphate + L-Phenylalanyl-tRNA(Phe) (R03660, EC 6.1.1.20). Catalysed by phenylalanyl-tRNA synthetase alpha chain: HYG87_03010; phenylalanyl-tRNA synthetase beta chain: HYG87_03150.
L-Proline => L-Prolyl-tRNA(Pro). ATP + L-Proline + tRNA(Pro) <=> AMP + Diphosphate + L-Prolyl-tRNA(Pro) (R03661, EC 6.1.1.15). Catalysed by prolyl-tRNA synthetase: proS (HYG87_09665).
L-Serine => L-Seryl-tRNA(Ser). ATP + L-Serine + tRNA(Ser) <=> AMP + Diphosphate + L-Seryl-tRNA(Ser) (R03662, EC 6.1.1.11). Catalysed by seryl-tRNA synthetase: serS (HYG87_04800).
L-Threonine => L-Threonyl-tRNA(Thr). ATP + L-Threonine + tRNA(Thr) <=> AMP + Diphosphate + L-Threonyl-tRNA(Thr) (R03663, EC 6.1.1.3). Catalysed by threonyl-tRNA synthetase: HYG87_06475.
L-Tryptophan => L-Tryptophanyl-tRNA(Trp). ATP + L-Tryptophan + tRNA(Trp) <=> AMP + Diphosphate + L-Tryptophanyl-tRNA(Trp) (R03664, EC 6.1.1.2). Catalysed by tryptophanyl-tRNA synthetase: HYG87_00100.
L-Valine => L-Valyl-tRNA(Val). ATP + L-Valine + tRNA(Val) <=> AMP + Diphosphate + L-Valyl-tRNA(Val) (R03665, EC 6.1.1.9). Catalysed by valyl-tRNA synthetase: HYG87_03140.
L-Aspartate => L-Aspartyl-tRNA(Asp). tRNA(Asp) + L-Aspartate + ATP <=> L-Aspartyl-tRNA(Asp) + Diphosphate + AMP (R05577, EC 6.1.1.23). Catalysed by nondiscriminating aspartyl-tRNA synthetase: aspS.
L-Glutamate => L-Glutamyl-tRNA(Glu). tRNA(Glu) + L-Glutamate + ATP <=> L-Glutamyl-tRNA(Glu) + Diphosphate + AMP (R05578, EC 6.1.1.17). Catalysed by glutamyl-tRNA synthetase: HYG87_09380.
L-Serine => L-Seryl-tRNA(Sec). ATP + L-Serine + tRNA(Sec) <=> AMP + Diphosphate + L-Seryl-tRNA(Sec) (R08218, EC 6.1.1.11). Catalysed by seryl-tRNA synthetase: serS.
L-Seryl-tRNA(Sec) => L-Selenocysteinyl-tRNA(Sec). L-Seryl-tRNA(Sec) + Selenophosphoric acid <=> L-Selenocysteinyl-tRNA(Sec) + Orthophosphate (R08219, EC 2.9.1.1). Catalysed by L-seryl-tRNA(Ser) seleniumtransferase: HYG87_09095.
O-Phospho-L-serine => O-Phosphoseryl-tRNA(Cys). O-Phospho-L-serine + tRNA(Cys) + ATP <=> O-Phosphoseryl-tRNA(Cys) + Diphosphate + AMP (R08576, EC 6.1.1.27). Catalysed by O-phosphoseryl-tRNA synthetase: sepS (HYG87_06790).
O-Phosphoseryl-tRNA(Cys) => L-Cysteinyl-tRNA(Cys). O-Phosphoseryl-tRNA(Cys) + Hydrogen sulfide <=> L-Cysteinyl-tRNA(Cys) + Orthophosphate (R08577, EC 2.5.1.73). Catalysed by Sep-tRNA:Cys-tRNA synthetase: pscS (HYG87_04490).

Other genes on the map
HYG87_05525: tRNA-Glu [K14224]
